L-arabinose degradation via L-ribulose in Ruminiclostridium papyrosolvens DSM 2782

Class: Carbohydrate degradation. Proteins placed by automatic annotation (unreviewed entries).

Sub-pathway: D-xylulose 5-phosphate from L-arabinose (bacterial route)
Step 2 of 3: ribulokinase (EC 2.7.1.16). Genes: araB (Cpap_3774, F1T794)
  L-ribulose + ATP = L-ribulose 5-phosphate + ADP + H(+) [RHEA:22072]
  D-ribulose + ATP = D-ribulose 5-phosphate + ADP + H(+) [RHEA:17601]
